crotonyl-CoA/ethylmalonyl-CoA/hydroxybutyryl-CoA cycle (engineered) in Chordaria linearis
Subsystem of phaeogem Chordaria linearis, a genome-scale metabolic model of Chordaria linearis. It holds 3 reactions and 2 genes.

1. L-Malate glyoxylate-lyase (CoA-acetylating)
   acetyl-CoA + H2O + glyoxylate -> H+ + (S)-malate + coenzyme A  (cytosol)
   Genes: C_linearis_contig15_3195_1

2. (R)-2-Methyl-3-oxopropanoyl-CoA CoA-carbonylmutase
   (R)-methylmalonyl-CoA <-> succinyl-CoA  (cytosol)
   Genes: C_linearis_contig22_5686_1

3. (2R)-ethylmalonyl-CoA CoA-carbonylmutase
   (2R)-ethylmalonyl-CoA -> (2S)-methylsuccinyl-CoA  (cytosol)
   Genes: C_linearis_contig22_5686_1